phosphatidate metabolism, as a signaling molecule

Organism: Solanum melongena
Source: EggplantCyc enzyme list, placed on PMN pathways by enzyme name (computationally predicted pathway/genome database)

Identifier: PWY-7039
Synonyms: PA metabolism
Pathway class: Phospholipid Biosynthesis
Evidence in the reference record: computational

Summary (from the reference record of this pathway):
Phosphatidate (PA) is an intermediate in structural lipid biosynthesis (see phospholipid biosynthesis II and triacylglycerol biosynthesis). PA has also emerged as an important second messenger in plants as it was known for animals. In plants, PA is rapidly and transiently generated in response to a number of biotic (pathogens) and abiotic (such as cold and salt stress) stimulates (reviewed in [PMID 16023886]). Using a so-called differential labeling method, it was shown that there are two pathways, the phospholipase C and diacylglycerol kinase pathway (PLC pathway), and the phospholipase D pathway (PLD pathway), that generate PA as a signaling molecule in response to environmental signals (reviewed in [PMID 19394438]). In the PLC pathway, phosphatidylinositol-4,5-bisphosphate, derived from phosphatidylinositol, is converted to diacylglycerol which is rapidly phosphorylated to PA. In the PLD pathway, PA is directly formed from structural lipid phosphatidylcholine. The two pathways are differentially activated in response to different stimulates [PMID 16023886]. Once formed, PA can be further converted to diacylglycerol pyrophosphate (DGPP) by PA kinase (reviewed in [PMID 16469533]). This is a possible mechanism in PA attenuation. Interestingly, mammals do not seem to have PA kinase activity.

Reaction steps:
1. a 1,2-diacyl-sn-glycerol 3-diphosphate + H2O => a phosphatidate + phosphate + H+ (EC 3.6.1.75; RXN-11277)
   enzyme: diacylglycerol pyrophosphate phosphatase, encoded by SME2.5_00999.1_G00004.1, SME2.5_01241.1_G00005.1
   follows step 5
2. a 1-phosphatidyl-1D-myo-inositol 4,5-bisphosphate + H2O => a 1,2-diacyl-sn-glycerol + D-myo-inositol (1,4,5)-trisphosphate + H+ (EC 3.1.4.11; 3.1.4.11-RXN)
   enzyme: 1-phosphatidylinositol-4,5-bisphosphate phosphodiesterase, encoded by SME2.5_14909.1_G00001.1, SME2.5_30756.1_G00001.1, SME2.5_00183.1_G00007.1, SME2.5_03891.1_G00001.1, SME2.5_04002.1_G00006.1, SME2.5_04002.1_G00008.1, SME2.5_00549.1_G00014.1, SME2.5_07771.1_G00006.1, SME2.5_10031.1_G00001.1, SME2.5_10046.1_G00002.1, SME2.5_10787.1_G00001.1, SME2.5_11881.1_G00001.1
3. ATP + a 1,2-diacyl-sn-glycerol => H+ + a phosphatidate + ADP (EC 2.7.1.107; DIACYLGLYKIN-RXN)
   enzyme: diacylglycerol kinase, encoded by SME2.5_01762.1_G00003.1, SME2.5_00036.1_G00029.1, SME2.5_23102.1_G00001.1, SME2.5_00235.1_G00004.1, SME2.5_04205.1_G00004.1, SME2.5_04567.1_G00005.1, SME2.5_04567.1_G00006.1, SME2.5_05650.1_G00006.1, SME2.5_05755.1_G00001.1, SME2.5_06721.1_G00001.1, SME2.5_06721.1_G00002.1, SME2.5_01002.1_G00004.1, SME2.5_01472.1_G00006.1
4. a phosphatidylcholine + H2O => a phosphatidate + choline + H+ (EC 3.1.4.4; PHOSCHOL-RXN)
   enzyme: phosphatidylcholine cholineesterase, encoded by SME2.5_00079.1_G00012.1, SME2.5_00147.1_G00010.1, SME2.5_03435.1_G00005.1, SME2.5_04511.1_G00003.1, SME2.5_04578.1_G00003.1, SME2.5_05139.1_G00001.1, SME2.5_00626.1_G00007.1, SME2.5_00877.1_G00001.1, SME2.5_08303.1_G00002.1, SME2.5_01123.1_G00001.1, SME2.5_01186.1_G00007.1, SME2.5_01395.1_G00005.1, SME2.5_01564.1_G00007.1, SME2.5_01564.1_G00009.1, SME2.5_00018.1_G00030.1, SME2.5_01590.1_G00003.1, SME2.5_01645.1_G00007.1
5. a phosphatidate + ATP <=> a 1,2-diacyl-sn-glycerol 3-diphosphate + ADP (EC 2.7.4; RXN-13336)
   no enzyme is linked to this step in the database
   follows step 1, 3

Genes (44): SME2.5_00999.1_G00004.1, SME2.5_01241.1_G00005.1, SME2.5_14909.1_G00001.1, SME2.5_30756.1_G00001.1, SME2.5_00183.1_G00007.1, SME2.5_03891.1_G00001.1, SME2.5_04002.1_G00006.1, SME2.5_04002.1_G00008.1, SME2.5_00549.1_G00014.1, SME2.5_07771.1_G00006.1, SME2.5_10031.1_G00001.1, SME2.5_10046.1_G00002.1, SME2.5_10787.1_G00001.1, SME2.5_11881.1_G00001.1, SME2.5_01762.1_G00003.1, SME2.5_00036.1_G00029.1, SME2.5_23102.1_G00001.1, SME2.5_00235.1_G00004.1, SME2.5_04205.1_G00004.1, SME2.5_04567.1_G00005.1, SME2.5_04567.1_G00006.1, SME2.5_05650.1_G00006.1, SME2.5_05755.1_G00001.1, SME2.5_06721.1_G00001.1, SME2.5_06721.1_G00002.1, SME2.5_01002.1_G00004.1, SME2.5_01472.1_G00006.1, SME2.5_00079.1_G00012.1, SME2.5_00147.1_G00010.1, SME2.5_03435.1_G00005.1, SME2.5_04511.1_G00003.1, SME2.5_04578.1_G00003.1, SME2.5_05139.1_G00001.1, SME2.5_00626.1_G00007.1, SME2.5_00877.1_G00001.1, SME2.5_08303.1_G00002.1, SME2.5_01123.1_G00001.1, SME2.5_01186.1_G00007.1, SME2.5_01395.1_G00005.1, SME2.5_01564.1_G00007.1, SME2.5_01564.1_G00009.1, SME2.5_00018.1_G00030.1, SME2.5_01590.1_G00003.1, SME2.5_01645.1_G00007.1
